One subsystem of AGORA2 Eubacterium oxidoreducens DSM 3217, a genome-scale metabolic model of Eubacterium oxidoreducens DSM 3217, version 2.01: 13 reactions.

1. Chorismate pyruvate lyase, EC 4.1.3.40
   chorismate => 4-hydroxybenzoate + Pyruvate  (cytosol)

2. Hydroxybenzoate octaprenyltransferase, EC 2.5.1.39
   4-hydroxybenzoate + all-trans-Octaprenyl diphosphate => 3-Octaprenyl-4-hydroxybenzoate + Diphosphate  (cytosol)

3. Octaprenyl-hydroxybenzoate decarboxylase, EC 4.1.1.-
   3-Octaprenyl-4-hydroxybenzoate + H+ => 2-Octaprenylphenol + CO2  (cytosol)

4. 2-Octaprenylphenol hydroxylase (anaerobic)
   2-Octaprenylphenol + 2 ATP + 3 H2O + NAD+ => 2-Octaprenyl-6-hydroxyphenol + 2 ADP + 3 H+ + NADH + 2 phosphate  (cytosol)

5. 2-octaprenyl-6-hydroxyphenol methylase, EC 2.1.1.222, 2.1.1.64
   2-Octaprenyl-6-hydroxyphenol + S-Adenosyl-L-methionine => 2-Octaprenyl-6-methoxyphenol + S-Adenosyl-L-homocysteine + H+  (cytosol)

6. 2-octaprenyl-6-methoxyphenol hydroxylase (anaerobic), EC 1.14.13.-
   2-Octaprenyl-6-methoxyphenol + 2 ATP + 3 H2O + NAD+ => 2-Octaprenyl-6-methoxy-1,4-benzoquinol + 2 ADP + 3 H+ + NADH + 2 phosphate  (cytosol)

7. 2-Octaprenyl-6-methoxy-benzoquinol methylase, EC 2.1.1.201
   2-Octaprenyl-6-methoxy-1,4-benzoquinol + S-Adenosyl-L-methionine => 2-Octaprenyl-3-methyl-6-methoxy- 1,4-benzoquinol + S-Adenosyl-L-homocysteine + H+  (cytosol)

8. 2-Octaprenyl-3-methyl-6-methoxy-1,4-benzoquinol hydroxylase (anaerobic), EC 1.14.13.-
   2-Octaprenyl-3-methyl-6-methoxy- 1,4-benzoquinol + 2 ATP + 3 H2O + NAD+ => 2-Octaprenyl-3-methyl-5-hydroxy-6-methoxy-1,4-benzoquinol + 2 ADP + 3 H+ + NADH + 2 phosphate  (cytosol)

9. 3-Dimethylubiquinonol 3-methyltransferase, EC 2.1.1.64
   2-Octaprenyl-3-methyl-5-hydroxy-6-methoxy-1,4-benzoquinol + S-Adenosyl-L-methionine => S-Adenosyl-L-homocysteine + H+ + Ubiquinol-8  (cytosol)

10. S-adenosylmethione:2-demthylmenaquinone methyltransferase (menaquinone 7), reversed, EC 2.1.1.163
   S-Adenosyl-L-homocysteine + H+ + Menaquinone 7 => 2-Demethylmenaquinone 7 + S-Adenosyl-L-methionine  (cytosol)

11. 1,4-dihydroxy-2-naphthoate polyprenyltransferase, EC 2.5.1.74
   2-Demethylmenaquinone 7 + CO2 + NADH + Diphosphate => 1,4-Dihydroxy-2-naphthoate + all-trans-Heptaprenyl diphosphate + NAD+  (cytosol)

12. 1,4-dihydroxy-2-naphthoate octaprenyltransferase, EC 2.5.1.74
   1,4-Dihydroxy-2-naphthoate + H+ + all-trans-Octaprenyl diphosphate => 2-Demethylmenaquinol 8 + CO2 + Diphosphate  (cytosol)

13. S-adenosylmethione:2-demthylmenaquinole methyltransferase (menaquinone 8), EC 2.1.1.163
   2-Demethylmenaquinol 8 + S-Adenosyl-L-methionine => S-Adenosyl-L-homocysteine + H+ + Menaquinol 8  (cytosol)

Subsystem: Ubiquinone and other terpenoid-quinone biosynthesis